Homologous recombination - Wolbachia pipientis
KEGG pathway wpp03440
Organism: Wolbachia pipientis (Prokaryotes > Bacteria > Alphaproteobacteria > Wolbachia)
The steps and any description are KEGG's general ones. This genome's genes are matched to them by orthology.
Class: Genetic Information Processing > Replication and repair

## Genes
- recJ (DEJ70_01325): single-stranded-DNA-specific exonuclease RecJ [K07462; EC 3.1.-.-]
- DEJ70_00200: single-stranded DNA-binding protein [K03111]
- DEJ70_02375: DNA replication/repair protein RecF [K03629]
- DEJ70_02855: DNA repair protein RecO [K03584]
- DEJ70_00630: recombination protein RecR [K06187]
- recA (DEJ70_02215): recombinase RecA [K03553]
- DEJ70_02680: Holliday junction branch migration protein RuvA [K03550]
- DEJ70_02675: Holliday junction branch migration DNA helicase RuvB [K03551; EC 5.6.2.4]
- DEJ70_05215: crossover junction endodeoxyribonuclease RuvC [K01159; EC 3.1.21.10]
- DEJ70_06210: ATP-dependent DNA helicase RecG [K03655; EC 5.6.2.4]
- DEJ70_00905: DNA polymerase III subunit alpha [K02337; EC 2.7.7.7]
- DEJ70_02205: DNA polymerase III subunit beta [K02338; EC 2.7.7.7]
- dnaX (DEJ70_02180): DNA polymerase III subunit gamma/tau [K02343; EC 2.7.7.7]
- DEJ70_03425: DNA polymerase III subunit delta [K02340; EC 2.7.7.7]
- DEJ70_03180: DNA polymerase III subunit delta' [K02341; EC 2.7.7.7]
- dnaQ (DEJ70_04360): DNA polymerase III subunit epsilon [K02342; EC 2.7.7.7]
- dnaQ (DEJ70_05575): DNA polymerase III subunit epsilon [K02342; EC 2.7.7.7]
- priA (DEJ70_00650): primosomal protein N' [K04066; EC 5.6.2.4]
